MapMan bin: Coenzyme metabolism > chlorophyll metabolism > chlorophyll homeostasis
Species: Oryza alta
Database: MapMan bin assignment (PLAZA 5.0)
Identifier: 7.13.3
Parent bin: Coenzyme metabolism > chlorophyll metabolism
Child terms with annotated genes: Coenzyme metabolism > chlorophyll metabolism > chlorophyll homeostasis > regulatory factor (BCM) (2)

Coenzyme metabolism > chlorophyll metabolism > chlorophyll homeostasis > regulatory factor (BCM) (2):
GWHGAZTO021629 GWHGAZTO052867
